Lipids in Janthinobacterium agaricidamnosum NBRC 102515 DSM 9628
Subsystem of EMBL GEMs Janthinobacterium agaricidamnosum NBRC 102515 DSM 9628, a genome-scale metabolic model of Janthinobacterium agaricidamnosum NBRC 102515 DSM 9628. It holds 6 reactions and 4 genes.
The model file names no subsystems; reactions are grouped by the subsystem or pathway that their identifiers have in BiGG, VMH, KEGG or MetaCyc, so a group may be only a fragment of its pathway.

1. Acetyl CoA C acyltransferase  decanoyl CoA (ACACT5r_1), EC 2.3.1.16
   Acetyl-CoA + Decanoyl CoA <-> 3-Oxododecanoyl-CoA + CoA  (cytosol)
   Genes: WP_038496805.1

2. Acetyl CoA C acyltransferase  dodecanoyl CoA (ACACT6r_1)
   Acetyl-CoA + Dodecanoyl CoA n C120CoA <-> 3-Oxotetradecanoyl-CoA + CoA  (cytosol)
   Genes: WP_038496805.1

3. Acyl CoA dehydrogenase  2 methylbutnoyl CoA (ACOAD20), EC 1.3.99.2
   O2 + 2 2-Methylbutanoyl-CoA -> 2 H2O + 2 Trans-2-Methylbut-2-enoyl-CoA  (cytosol)
   Genes: WP_038488161.1 or WP_051780456.1

4. Acyl CoA dehydrogenase  decanoyl CoA (ACOAD4_1), EC 1.1.1, 1.3.99.3
   NAD+ + Decanoyl CoA <-> Trans-Dec-2-enoyl-CoA + H+ + NADH  (cytosol)
   Genes: WP_038488161.1

5. Acyl CoA dehydrogenase  dodecanoyl CoA (ACOAD5_1)
   NAD+ + Dodecanoyl CoA n C120CoA <-> H+ + NADH + Trans Dodec 2 enoyl CoA  (cytosol)
   Genes: WP_038488161.1

6. 3 hydroxyacyl CoA dehydrogenase (HACOADr)
   NAD+ + 3-Hydroxy-2-methylpropanoate -> H+ + NADH + S Methylmalonate semialdehyde  (cytosol)
   Genes: WP_038496808.1

Genes: WP_038496805.1, WP_038488161.1, WP_051780456.1, WP_038496808.1